A KEGG organism pathway
Organism: Glarea lozoyensis (Eukaryotes > Fungi > Ascomycetes > Leotiomycetes)
Genes are placed on KEGG's reference pathway by orthology. The organism may not use every step.

Reaction sequence 1
Step 1: trans,trans-Farnesyl diphosphate => Presqualene diphosphate. 2 trans,trans-Farnesyl diphosphate <=> Diphosphate + Presqualene diphosphate (R00702, EC 2.5.1.21). Catalysed by farnesyl-diphosphate farnesyltransferase: GLAREA_11903.
Step 2: Presqualene diphosphate => Squalene. Presqualene diphosphate + NADPH + H+ <=> Diphosphate + Squalene + NADP+ (R02872, EC 2.5.1.21). Catalysed by farnesyl-diphosphate farnesyltransferase: GLAREA_11903.
Step 3: Squalene => (S)-2,3-Epoxysqualene. Squalene + Oxygen + [Reduced NADPH---hemoprotein reductase] <=> (S)-2,3-Epoxysqualene + [Oxidized NADPH---hemoprotein reductase] + H2O (R02874, EC 1.14.14.17). Catalysed by squalene monooxygenase: GLAREA_08350.
Step 4: (S)-2,3-Epoxysqualene <=> Lanosterol (R03199, EC 5.4.99.7). Catalysed by lanosterol synthase: GLAREA_06531.
Step 5: Lanosterol => 4,4-Dimethyl-5alpha-cholesta-8,14,24-trien-3beta-ol. Lanosterol + 3 [Reduced NADPH---hemoprotein reductase] + 3 Oxygen <=> 4,4-Dimethyl-5alpha-cholesta-8,14,24-trien-3beta-ol + Formate + 3 [Oxidized NADPH---hemoprotein reductase] + 4 H2O (R05640, EC 1.14.14.154). Catalysed by sterol 14alpha-demethylase: GLAREA_07764.
Step 6: 4,4-Dimethyl-5alpha-cholesta-8,14,24-trien-3beta-ol => 14-Demethyllanosterol. 14-Demethyllanosterol + NADP+ <=> 4,4-Dimethyl-5alpha-cholesta-8,14,24-trien-3beta-ol + NADPH + H+ (R05639, EC 1.3.1.70). Catalysed by Delta14-sterol reductase: GLAREA_07589.
Step 7: 14-Demethyllanosterol => 4alpha-Methylzymosterol-4-carboxylate. 14-Demethyllanosterol + 6 Ferrocytochrome b5 + 3 Oxygen + 6 H+ <=> 4alpha-Methylzymosterol-4-carboxylate + 6 Ferricytochrome b5 + 4 H2O (R07509, EC 1.14.18.9). Catalysed by methylsterol monooxygenase: GLAREA_08352.
Step 8: 4alpha-Methylzymosterol-4-carboxylate => 3-Keto-4-methylzymosterol. 4alpha-Methylzymosterol-4-carboxylate + NADP+ <=> 3-Keto-4-methylzymosterol + NADPH + H+ + CO2 (R07494, EC 1.1.1.170). Catalysed by sterol-4alpha-carboxylate 3-dehydrogenase (decarboxylating): GLAREA_03076, GLAREA_04261, GLAREA_05189, GLAREA_06506, GLAREA_07964, GLAREA_09332, GLAREA_09630, GLAREA_10161, GLAREA_11673, GLAREA_11772.
Step 9: 3-Keto-4-methylzymosterol => 4alpha-Methylzymosterol. 3-Keto-4-methylzymosterol + NADPH + H+ <=> 4alpha-Methylzymosterol + NADP+ (R07495, EC 1.1.1.270). Catalysed by 3-keto steroid reductase: GLAREA_07003.
Step 10: 4alpha-Methylzymosterol => 4alpha-Carboxy-5alpha-cholesta-8,24-dien-3beta-ol. 4alpha-Methylzymosterol + 6 Ferrocytochrome b5 + 3 Oxygen + 6 H+ <=> 4alpha-Carboxy-5alpha-cholesta-8,24-dien-3beta-ol + 6 Ferricytochrome b5 + 4 H2O (R12403, EC 1.14.18.9). Catalysed by methylsterol monooxygenase: GLAREA_08352.
Step 11: 4alpha-Carboxy-5alpha-cholesta-8,24-dien-3beta-ol => Zymosterone. 4alpha-Carboxy-5alpha-cholesta-8,24-dien-3beta-ol + NADP+ <=> Zymosterone + NADPH + H+ + CO2 (R12404, EC 1.1.1.170). Catalysed by sterol-4alpha-carboxylate 3-dehydrogenase (decarboxylating): GLAREA_03076, GLAREA_04261, GLAREA_05189, GLAREA_06506, GLAREA_07964, GLAREA_09332, GLAREA_09630, GLAREA_10161, GLAREA_11673, GLAREA_11772.
Step 12: Zymosterone => Zymosterol. Zymosterone + NADPH + H+ <=> Zymosterol + NADP+ (R12405, EC 1.1.1.270). Catalysed by 3-keto steroid reductase: GLAREA_07003.
Step 13: Zymosterol => Fecosterol. S-Adenosyl-L-methionine + Zymosterol <=> S-Adenosyl-L-homocysteine + Fecosterol (R04427, EC 2.1.1.41). Catalysed by sterol 24-C-methyltransferase: GLAREA_04347, GLAREA_05164.
Step 14: Fecosterol <=> Episterol (R07497). Catalysed by C-8 sterol isomerase: GLAREA_12209.
Step 15: Episterol => 5-Dehydroepisterol. Episterol + 2 Ferrocytochrome b5 + Oxygen + 2 H+ <=> 5-Dehydroepisterol + 2 Ferricytochrome b5 + 2 H2O (R07491, EC 1.14.19.20). Catalysed by Delta7-sterol 5-desaturase: GLAREA_10324.
Step 16: 5-Dehydroepisterol => Ergosta-5,7,22,24(28)-tetraen-3beta-ol. 5-Dehydroepisterol + NADPH + H+ + Oxygen <=> Ergosta-5,7,22,24(28)-tetraen-3beta-ol + NADP+ + 2 H2O (R07506, EC 1.14.19.41). Catalysed by sterol 22-desaturase: GLAREA_02023, GLAREA_06590.
Step 17: Ergosta-5,7,22,24(28)-tetraen-3beta-ol => Ergosterol. Ergosterol + NADP+ <=> Ergosta-5,7,22,24(28)-tetraen-3beta-ol + NADPH + H+ (R05641, EC 1.3.1.71). Catalysed by Delta24(24(1))-sterol reductase: GLAREA_11045, GLAREA_12838.
Step 18: Ergosterol => Vitamin D2. Ergosterol + hn <=> Vitamin D2 (R03677). Non-enzymatic.

Reaction sequence 2
Step 1: trans,trans-Farnesyl diphosphate => Presqualene diphosphate. Reaction R00702 (GLAREA_11903), as in step 1 of reaction sequence 1.
Step 2: Presqualene diphosphate => Squalene. Reaction R02872 (GLAREA_11903), as in step 2 of reaction sequence 1.
Step 3: Squalene => (S)-2,3-Epoxysqualene. Reaction R02874 (GLAREA_08350), as in step 3 of reaction sequence 1.
Step 4: (S)-2,3-Epoxysqualene => Lanosterol. Reaction R03199 (GLAREA_06531), as in step 4 of reaction sequence 1.
Step 5: Lanosterol => 4,4-Dimethyl-5alpha-cholesta-8,14,24-trien-3beta-ol. Reaction R05640 (GLAREA_07764), as in step 5 of reaction sequence 1.
Step 6: 4,4-Dimethyl-5alpha-cholesta-8,14,24-trien-3beta-ol => 14-Demethyllanosterol. Reaction R05639 (GLAREA_07589), as in step 6 of reaction sequence 1.
Step 7: 14-Demethyllanosterol => 4alpha-Methylzymosterol-4-carboxylate. Reaction R07509 (GLAREA_08352), as in step 7 of reaction sequence 1.
Step 8: 4alpha-Methylzymosterol-4-carboxylate => 3-Keto-4-methylzymosterol. Reaction R07494 (GLAREA_03076, GLAREA_04261, GLAREA_05189, GLAREA_06506, GLAREA_07964, GLAREA_09332, GLAREA_09630, GLAREA_10161, GLAREA_11673, GLAREA_11772), as in step 8 of reaction sequence 1.
Step 9: 3-Keto-4-methylzymosterol => 4alpha-Methylzymosterol. Reaction R07495 (GLAREA_07003), as in step 9 of reaction sequence 1.
Step 10: 4alpha-Methylzymosterol => 4alpha-Carboxy-5alpha-cholesta-8,24-dien-3beta-ol. Reaction R12403 (GLAREA_08352), as in step 10 of reaction sequence 1.
Step 11: 4alpha-Carboxy-5alpha-cholesta-8,24-dien-3beta-ol => Zymosterone. Reaction R12404 (GLAREA_03076, GLAREA_04261, GLAREA_05189, GLAREA_06506, GLAREA_07964, GLAREA_09332, GLAREA_09630, GLAREA_10161, GLAREA_11673, GLAREA_11772), as in step 11 of reaction sequence 1.
Step 12: Zymosterone => Zymosterol. Reaction R12405 (GLAREA_07003), as in step 12 of reaction sequence 1.
Step 13: Zymosterol <=> 5alpha-Cholest-8-en-3beta-ol. Zymosterol + NADPH + H+ <=> 5alpha-Cholest-8-en-3beta-ol + NADP+ (R07498, EC 1.3.1.72). Catalysed by Delta24-sterol reductase: GLAREA_02291, GLAREA_12936.
Step 14: 5alpha-Cholest-8-en-3beta-ol => Lathosterol. Lathosterol <=> 5alpha-Cholest-8-en-3beta-ol (R03353, EC 5.3.3.5). Catalysed by cholestenol Delta-isomerase: GLAREA_01999.
Step 15: Lathosterol => 7-Dehydrocholesterol. Lathosterol + 2 Ferrocytochrome b5 + Oxygen + 2 H+ <=> 7-Dehydrocholesterol + 2 Ferricytochrome b5 + 2 H2O (R07215, EC 1.14.19.20). Catalysed by Delta7-sterol 5-desaturase: GLAREA_10324.
Step 16: 7-Dehydrocholesterol => Cholesterol. Cholesterol + NAD+ <=> 7-Dehydrocholesterol + NADH + H+ (R01451, EC 1.3.1.21). Catalysed by 7-dehydrocholesterol reductase: GLAREA_11782. Alternatively: Cholesterol + NADP+ <=> 7-Dehydrocholesterol + NADPH + H+ (R01456, EC 1.3.1.21). Catalysed by 7-dehydrocholesterol reductase: GLAREA_11782.

Further reactions
* Cycloartenol => 24-Methylidenecycloartanol. Cycloartenol + S-Adenosyl-L-methionine <=> 24-Methylidenecycloartanol + S-Adenosyl-L-homocysteine (R07481, EC 2.1.1.41). Catalysed by sterol 24-C-methyltransferase: GLAREA_04347, GLAREA_05164.
* Obtusifoliol => 4alpha-Methyl-5alpha-ergosta-8,14,24(28)-trien-3beta-ol. Obtusifoliol + 3 [Reduced NADPH---hemoprotein reductase] + 3 Oxygen <=> 4alpha-Methyl-5alpha-ergosta-8,14,24(28)-trien-3beta-ol + Formate + 3 [Oxidized NADPH---hemoprotein reductase] + 4 H2O (R05731, EC 1.14.14.154). Catalysed by sterol 14alpha-demethylase: GLAREA_07764.
* 4alpha-Methyl-5alpha-ergosta-8,14,24(28)-trien-3beta-ol => 4alpha-Methylfecosterol. 4alpha-Methyl-5alpha-ergosta-8,14,24(28)-trien-3beta-ol + NADPH + H+ <=> 4alpha-Methylfecosterol + NADP+ (R07483, EC 1.3.1.70). Catalysed by Delta14-sterol reductase: GLAREA_07589.
* 4alpha-Methylfecosterol <=> 24-Methylenelophenol (R07484, EC 5.3.3.5). Catalysed by cholestenol Delta-isomerase: GLAREA_01999.
* Delta7-Avenasterol => 5-Dehydroavenasterol. Delta7-Avenasterol + 2 Ferrocytochrome b5 + Oxygen + 2 H+ <=> 5-Dehydroavenasterol + 2 Ferricytochrome b5 + 2 H2O (R07486, EC 1.14.19.20). Catalysed by Delta7-sterol 5-desaturase: GLAREA_10324.
* 5-Dehydroavenasterol <=> Isofucosterol (R07487, EC 1.3.1.21). Catalysed by 7-dehydrocholesterol reductase: GLAREA_11782.
* Isofucosterol => beta-Sitosterol. Isofucosterol + NADPH + H+ <=> beta-Sitosterol + NADP+ (R07488, EC 1.3.1.-). Catalysed by Delta24-sterol reductase: GLAREA_02291, GLAREA_12936.
* 5-Dehydroepisterol <=> 24-Methylenecholesterol (R07492, EC 1.3.1.21). Catalysed by 7-dehydrocholesterol reductase: GLAREA_11782.
* 24-Methylenecholesterol => Campesterol. 24-Methylenecholesterol + NADPH + H+ <=> Campesterol + NADP+ (R07493, EC 1.3.1.-). Catalysed by Delta24-sterol reductase: GLAREA_02291, GLAREA_12936.
* Episterol => 5,7,24(28)-Ergostatrienol. Episterol + 2 Ferrocytochrome b5 + Oxygen + 2 H+ <=> 5,7,24(28)-Ergostatrienol + 2 Ferricytochrome b5 + 2 H2O (R07505). Catalysed by Delta7-sterol 5-desaturase: GLAREA_10324.
* 24-Methylenecholesterol => 24-epi-Campesterol. 24-Methylenecholesterol + NADPH + H+ <=> 24-epi-Campesterol + NADP+ (R11096, EC 1.3.1.-). Catalysed by Delta24-sterol reductase: GLAREA_02291, GLAREA_12936.
* Lanosterol <=> 24,25-Dihydrolanosterol. Lanosterol + NADPH + H+ <=> 24,25-Dihydrolanosterol + NADP+ (R03689, EC 1.3.1.72). Catalysed by Delta24-sterol reductase: GLAREA_02291, GLAREA_12936.
* Lanosterol => 4,4-Dimethyl-5alpha-cholesta-8,14,24-trien-3beta-ol. Lanosterol + 6 Reduced ferredoxin + 6 H+ + 3 Oxygen <=> 4,4-Dimethyl-5alpha-cholesta-8,14,24-trien-3beta-ol + Formate + 6 Oxidized ferredoxin + 4 H2O (R12323, EC 1.14.15.36). Catalysed by sterol 14alpha-demethylase: GLAREA_07764.
* 14-Demethyllanosterol <=> 4,4-Dimethyl-5alpha-cholesta-8-en-3beta-ol. 14-Demethyllanosterol + NADPH + H+ <=> 4,4-Dimethyl-5alpha-cholesta-8-en-3beta-ol + NADP+ (R07499, EC 1.3.1.72). Catalysed by Delta24-sterol reductase: GLAREA_02291, GLAREA_12936.
* Zymosterol <=> 5alpha-Cholesta-7,24-dien-3beta-ol (R04804, EC 5.3.3.5). Catalysed by cholestenol Delta-isomerase: GLAREA_01999.
* 7-Dehydrodesmosterol <=> 7-Dehydrocholesterol. 7-Dehydrodesmosterol + NADPH + H+ <=> 7-Dehydrocholesterol + NADP+ (R07507, EC 1.3.1.72). Catalysed by Delta24-sterol reductase: GLAREA_02291, GLAREA_12936.
* Lathosterol <=> 5alpha-Cholesta-7,24-dien-3beta-ol. Lathosterol + NADP+ <=> 5alpha-Cholesta-7,24-dien-3beta-ol + NADPH + H+ (R05703, EC 1.3.1.72). Catalysed by Delta24-sterol reductase: GLAREA_02291, GLAREA_12936.
* Cholesterol <=> Desmosterol. Cholesterol + NADP+ <=> Desmosterol + H+ + NADPH (R01457, EC 1.3.1.72). Catalysed by Delta24-sterol reductase: GLAREA_02291, GLAREA_12936.
* Cholesterol <=> Cholesterol ester. Acyl-CoA + Cholesterol <=> CoA + Cholesterol ester (R01461, EC 2.3.1.26). Catalysed by sterol O-acyltransferase: GLAREA_04618, GLAREA_07902.
* Cholesterol ester => Cholesterol. Cholesterol ester + H2O <=> Cholesterol + Fatty acid (R01462, EC 3.1.1.13). Catalysed by lysosomal acid lipase/cholesteryl ester hydrolase: GLAREA_09122; TAG lipase / steryl ester hydrolase / phospholipase A2 / LPA acyltransferase: GLAREA_11002.

The pathway described above: Steroid biosynthesis - Glarea lozoyensis
KEGG pathway glz00100
Class: Metabolism > Lipid metabolism

Modules complete in this genome
* Ergocalciferol biosynthesis, FPP => ergosterol/ergocalciferol (M00102)
